Phytohormone action > signalling peptides > NCRP (non-cysteine-rich-peptide) category > CEP-peptide activity > CEP-peptide receptor (CEPR)
Secale cereale, MapMan bin assignment (PLAZA 5.0)

Identifier: 11.10.1.3.2
Parent bin: Phytohormone action > signalling peptides > NCRP (non-cysteine-rich-peptide) category > CEP-peptide activity

Genes assigned to this bin (3):
- GWHGASIY018787
- GWHGASIY024050
- GWHGASIY035505
